Organism: Amborella trichopoda
Source: MapMan bin assignment (PLAZA 5.0)

Genes assigned to this bin (1):
- ATR0751G064

MapMan bin: Photosynthesis > photophosphorylation > chlororespiration > NADH dehydrogenase-like (NDH) complex > electron donor-binding subcomplex E > component NdhV
Identifier: 1.1.8.1.5.4
Parent bin: Photosynthesis > photophosphorylation > chlororespiration > NADH dehydrogenase-like (NDH) complex > electron donor-binding subcomplex E
